Pectin degradation in Caldicellulosiruptor changbaiensis

Class: Glycan metabolism. Proteins placed by automatic annotation (unreviewed entries).

Sub-pathway: 2-dehydro-3-deoxy-D-gluconate from pectin
Step 4 of 5: 5-dehydro-4-deoxy-D-glucuronate isomerase (EC 5.3.1.17). Genes: kduI (ELD05_01660, A0A3T0D2R7)
  5-dehydro-4-deoxy-D-glucuronate = 3-deoxy-D-glycero-2,5-hexodiulosonate [RHEA:23896]
